A KEGG organism pathway
Organism: Mycobacterium marseillense (Prokaryotes > Bacteria > Actinomycetota > Mycobacterium)
Derived from the reference map by orthology, which does not show that the pathway is active here.

Reaction sequence 1 (genes listed for only part of it):
1. GTP => 2,5-Diamino-6-(5-phospho-D-ribosylamino)pyrimidin-4(3H)-one. GTP + 4 H2O <=> Formate + 2,5-Diamino-6-(5-phospho-D-ribosylamino)pyrimidin-4(3H)-one + 2 Orthophosphate (R00425, EC 3.5.4.25). Catalysed by 3,4-dihydroxy 2-butanone 4-phosphate synthase / GTP cyclohydrolase II: CKJ54_14945.
2. 2,5-Diamino-6-(5-phospho-D-ribosylamino)pyrimidin-4(3H)-one => 5-Amino-6-(5'-phosphoribosylamino)uracil. 2,5-Diamino-6-(5-phospho-D-ribosylamino)pyrimidin-4(3H)-one + H2O <=> 5-Amino-6-(5'-phosphoribosylamino)uracil + Ammonia (R03459, EC 3.5.4.26). Catalysed by diaminohydroxyphosphoribosylaminopyrimidine deaminase / 5-amino-6-(5-phosphoribosylamino)uracil reductase: ribD (CKJ54_14965).
3. 5-Amino-6-(5'-phosphoribosylamino)uracil => 5-Amino-6-(5'-phospho-D-ribitylamino)uracil. 5-Amino-6-(5'-phospho-D-ribitylamino)uracil + NADP+ <=> 5-Amino-6-(5'-phosphoribosylamino)uracil + NADPH + H+ (R03458, EC 1.1.1.193). Catalysed by diaminohydroxyphosphoribosylaminopyrimidine deaminase / 5-amino-6-(5-phosphoribosylamino)uracil reductase: ribD.
4. 5-Amino-6-(5'-phospho-D-ribitylamino)uracil => 5-Amino-6-(1-D-ribitylamino)uracil. Reaction R07280. No gene is listed for this step.
5. New starting compound: D-Ribulose 5-phosphate => L-3,4-Dihydroxybutan-2-one 4-phosphate. D-Ribulose 5-phosphate <=> L-3,4-Dihydroxybutan-2-one 4-phosphate + Formate (R07281, EC 4.1.99.12). Catalysed by 3,4-dihydroxy 2-butanone 4-phosphate synthase / GTP cyclohydrolase II: CKJ54_14945.
6. 5-Amino-6-(1-D-ribitylamino)uracil + L-3,4-Dihydroxybutan-2-one 4-phosphate => 6,7-Dimethyl-8-(D-ribityl)lumazine. 5-Amino-6-(1-D-ribitylamino)uracil + L-3,4-Dihydroxybutan-2-one 4-phosphate <=> 6,7-Dimethyl-8-(D-ribityl)lumazine + 2 H2O + Orthophosphate (R04457, EC 2.5.1.78). Catalysed by 6,7-dimethyl-8-ribityllumazine synthase: CKJ54_14940.
7. 6,7-Dimethyl-8-(D-ribityl)lumazine => Riboflavin. 2 6,7-Dimethyl-8-(D-ribityl)lumazine <=> Riboflavin + 5-Amino-6-(1-D-ribitylamino)uracil (R00066, EC 2.5.1.9). Catalysed by riboflavin synthase: CKJ54_14950.
8. Riboflavin => FMN. ATP + Riboflavin <=> ADP + FMN (R00549, EC 2.7.1.26). Catalysed by riboflavin kinase / FMN adenylyltransferase: ribF (CKJ54_16480).
9. FMN => FAD. ATP + FMN <=> Diphosphate + FAD (R00161, EC 2.7.7.2). Catalysed by riboflavin kinase / FMN adenylyltransferase: ribF.

Further reactions:
Reduced FMN => Dimethylbenzimidazole. Reduced FMN + Oxygen <=> Dimethylbenzimidazole + D-Erythrose 4-phosphate + H2O (R09083, EC 1.13.11.79). Catalysed by 5,6-dimethylbenzimidazole synthase: bluB (CKJ54_22675).

The pathway described above: Riboflavin metabolism - Mycobacterium marseillense
KEGG pathway mmal00740
Class: Metabolism > Metabolism of cofactors and vitamins
